Pathway: Ether lipid metabolism - Helicobacter acinonychis
KEGG pathway hac00565
Organism: Helicobacter acinonychis (Prokaryotes > Bacteria > Campylobacterota > Helicobacter)
The steps and any description are KEGG's general ones. This genome's genes are matched to them by orthology.
Class: Metabolism > Lipid metabolism

[Reactions]
- O-1-Alk-1-enyl-2-acyl-sn-glycero-3-phosphoethanolamine => 1-(1-Alkenyl)-sn-glycero-3-phosphoethanolamine. O-1-Alk-1-enyl-2-acyl-sn-glycero-3-phosphoethanolamine + H2O <=> 1-(1-Alkenyl)-sn-glycero-3-phosphoethanolamine + Carboxylate (R07379, EC 3.1.1.4). Catalysed by phospholipase A1/A2: pldA (Hac_0820).
- 1-Radyl-2-acyl-sn-glycero-3-phosphocholine => 1-Organyl-2-lyso-sn-glycero-3-phosphocholine. 1-Radyl-2-acyl-sn-glycero-3-phosphocholine + H2O <=> 1-Organyl-2-lyso-sn-glycero-3-phosphocholine + Carboxylate (R07387, EC 3.1.1.4). Catalysed by phospholipase A1/A2: pldA.
